Organism: Williamsia sterculiae. Proteins placed by automatic annotation (unreviewed entries).

Sub-pathway: FAD from FMN
Step 1 of 1: FAD synthase (EC 2.7.7.2); riboflavin kinase (EC 2.7.1.26). Genes: SAMN05445060_1156 (A0A1N7ECG8)
  FMN + ATP + H(+) = FAD + diphosphate [RHEA:17237]
  riboflavin + ATP = FMN + ADP + H(+) [RHEA:14357]

Pathway: FAD biosynthesis (cofactor biosynthesis) in Williamsia sterculiae.
